One subsystem of EMBL GEMs Beutenbergia cavernae DSM 12333, a genome-scale metabolic model of Beutenbergia cavernae DSM 12333: 3 reactions and 3 genes.
The model file names no subsystems; reactions are grouped by the subsystem or pathway that their identifiers have in BiGG, VMH, KEGG or MetaCyc, so a group may be only a fragment of its pathway.

reaction | equation | compartment | EC | gene rule | PMID
DCTP deaminase | CTP + H+ + H2O -> Ammonium + UTP | cytosol | 3.5.4.13 | WP_015884302.1 | -
ITP:cytidine 5'-phosphotransferase | Cytidine + ITP -> CMP + H+ + IDP | cytosol | 2.7.1.48 | WP_015882678.1 or WP_015884090.1 | -
Uridine kinase (ITP:Uridine) | ITP + Uridine -> H+ + IDP + UMP | cytosol | 2.7.1.48 | WP_015882678.1 or WP_015884090.1 | -

Genes: WP_015884302.1, WP_015882678.1, WP_015884090.1

Subsystem: Pyrimidine metabolism